Regulon: OGLUM06G06300 targets (part 1 of 7)
Species: Oryza glumaepatula
Database: PlantRegMap
Method: promoter scan with the factor's binding motif, no further support

Genes with the motif in their promoter (12772):
OGLUM08G01390, OGLUM03G29990, OGLUM03G05470, OGLUM12G15700, OGLUM08G18620, OGLUM11G20350, OGLUM08G20580, OGLUM05G23180, OGLUM09G17510, OGLUM11G19590, OGLUM09G16260, OGLUM02G19800, OGLUM12G18630, OGLUM03G37410, OGLUM01G07930, OGLUM02G27720, OGLUM06G25430, OGLUM01G15560, OGLUM10G18180, OGLUM08G02410, OGLUM04G13740, OGLUM05G04070, OGLUM07G26350, OGLUM03G28220, OGLUM08G10510,
OGLUM07G15220, OGLUM01G01750, OGLUM03G09870, OGLUM01G35700, OGLUM02G15110, OGLUM04G16170, OGLUM04G07080, OGLUM07G27050, OGLUM03G37610, OGLUM09G10360, OGLUM02G18190, OGLUM08G14010, OGLUM10G09350, OGLUM07G23610, OGLUM05G06040, OGLUM01G20730, OGLUM03G14110, OGLUM01G40850, OGLUM05G26920, OGLUM11G02830, OGLUM02G30530, OGLUM04G19270, OGLUM05G27030, OGLUM01G21090, OGLUM12G01470,
OGLUM03G28930, OGLUM07G27340, OGLUM12G01740, OGLUM01G10500, OGLUM10G09010, OGLUM03G15420, OGLUM11G13690, OGLUM08G00950, OGLUM12G02510, OGLUM07G22190, OGLUM01G08310, OGLUM07G09870, OGLUM07G22950, OGLUM05G21790, OGLUM03G40970, OGLUM03G15820, OGLUM08G01010, OGLUM01G37430, OGLUM05G10550, OGLUM05G17100, OGLUM01G32240, OGLUM02G02950, OGLUM03G17530, OGLUM12G07530, OGLUM11G04070,
OGLUM08G05690, OGLUM02G39200, OGLUM05G11790, OGLUM06G20010, OGLUM06G10280, OGLUM05G24820, OGLUM12G03110, OGLUM04G26430, OGLUM07G13660, OGLUM01G03920, OGLUM01G15000, OGLUM03G09550, OGLUM11G05660, OGLUM10G12140, OGLUM01G40670, OGLUM08G21840, EPlOGLuG00000000568, OGLUM04G11910, OGLUM02G30350, OGLUM05G06160, OGLUM04G29040, OGLUM10G15980, OGLUM01G50150, OGLUM03G21100, OGLUM05G25110,
OGLUM07G06880, OGLUM02G23970, OGLUM07G03940, OGLUM10G05060, OGLUM06G29160, OGLUM09G15950, OGLUM04G27330, OGLUM01G13300, OGLUM05G16360, OGLUM10G01870, OGLUM03G23510, OGLUM11G19480, OGLUM11G01200, OGLUM10G05020, EPlOGLuG00000003298, OGLUM07G18090, OGLUM09G10670, OGLUM09G10530, OGLUM11G16910, OGLUM04G13910, OGLUM04G14090, OGLUM09G00910, OGLUM11G01060, OGLUM05G23510, OGLUM03G31950,
OGLUM04G11230, OGLUM08G17050, OGLUM03G41280, OGLUM08G03630, OGLUM03G03790, OGLUM04G06830, OGLUM03G33370, OGLUM04G26230, OGLUM12G04890, OGLUM02G36610, OGLUM02G05490, OGLUM08G13890, OGLUM09G14690, OGLUM03G31820, OGLUM03G13680, OGLUM08G19620, OGLUM03G39730, OGLUM04G11690, OGLUM01G11420, OGLUM03G15270, EPlOGLuG00000000278, OGLUM12G17300, OGLUM02G09770, OGLUM12G19550, OGLUM01G07360,
OGLUM01G28270, OGLUM10G15200, OGLUM10G10160, OGLUM05G07370, OGLUM05G03420, OGLUM10G02600, OGLUM12G14280, OGLUM02G05990, OGLUM12G10420, OGLUM07G07580, OGLUM10G08160, OGLUM01G32830, OGLUM05G18750, OGLUM12G16000, OGLUM06G24340, OGLUM05G26580, EPlOGLuG00000000415, OGLUM06G24590, OGLUM01G15250, OGLUM04G14500, EPlOGLuG00000001826, OGLUM11G03230, OGLUM07G01730, OGLUM01G15360, OGLUM08G18510,
OGLUM01G43840, OGLUM08G20040, OGLUM08G02790, OGLUM10G16470, OGLUM01G42950, OGLUM01G36730, OGLUM02G18580, OGLUM10G08990, OGLUM10G12640, OGLUM08G18520, OGLUM11G14040, OGLUM07G19100, OGLUM07G11410, OGLUM02G32270, OGLUM08G18660, OGLUM05G14140, OGLUM11G17740, OGLUM04G28660, OGLUM11G21260, OGLUM09G16190, OGLUM04G18860, OGLUM06G25660, OGLUM12G18240, OGLUM01G04410, OGLUM08G08500,
OGLUM11G06200, OGLUM05G06610, OGLUM01G10660, OGLUM01G10990, OGLUM03G28790, OGLUM08G13440, OGLUM01G21590, OGLUM04G20710, OGLUM03G04210, OGLUM07G03170, OGLUM05G04890, OGLUM03G39560, OGLUM01G09020, OGLUM10G07180, OGLUM01G41890, OGLUM04G10050, OGLUM11G02580, OGLUM02G18760, OGLUM04G15130, OGLUM04G11990, OGLUM12G08980, OGLUM12G03720, OGLUM01G36020, OGLUM05G18140, OGLUM02G07870,
OGLUM02G39110, OGLUM06G27180, OGLUM01G26730, OGLUM06G18150, OGLUM01G13320, OGLUM02G20010, OGLUM03G36330, OGLUM08G03140, OGLUM07G19600, OGLUM11G22160, OGLUM04G05780, OGLUM11G20570, OGLUM10G04170, OGLUM01G10540, OGLUM04G06030, OGLUM10G17260, EPlOGLuG00000000515, OGLUM01G14350, OGLUM10G14780, OGLUM07G14710, EPlOGLuG00000000294, OGLUM10G18640, OGLUM07G06980, OGLUM09G12180, OGLUM01G25680,
OGLUM05G24770, OGLUM04G05230, OGLUM07G16140, OGLUM03G29570, OGLUM03G33310, OGLUM06G26010, OGLUM03G03970, OGLUM10G04310, OGLUM06G24020, OGLUM07G23910, OGLUM12G02610, OGLUM10G16200, OGLUM03G26850, OGLUM10G13630, OGLUM09G17540, OGLUM08G08000, OGLUM08G03220, OGLUM09G12160, OGLUM12G01640, OGLUM03G29000, OGLUM06G00020, OGLUM09G09940, OGLUM01G27160, OGLUM02G25690, OGLUM02G18730,
OGLUM02G02290, OGLUM02G02460, OGLUM08G10870, OGLUM05G28530, OGLUM01G33670, OGLUM12G21150, EPlOGLuG00000002677, OGLUM01G46190, OGLUM02G20190, OGLUM05G04280, OGLUM01G19960, OGLUM02G15950, OGLUM07G24590, OGLUM11G12710, OGLUM08G03260, OGLUM02G17430, OGLUM03G13370, OGLUM08G25190, OGLUM02G05430, OGLUM07G22610, OGLUM01G17340, OGLUM07G13710, OGLUM09G14550, OGLUM11G21240, OGLUM03G01420,
OGLUM04G08950, OGLUM06G26300, OGLUM04G29180, OGLUM09G11470, OGLUM04G25360, OGLUM04G11980, OGLUM06G20170, OGLUM01G14170, OGLUM12G09790, OGLUM03G14340, OGLUM12G04090, OGLUM02G21990, OGLUM12G18460, OGLUM02G05620, OGLUM12G05140, OGLUM08G05220, OGLUM07G15970, OGLUM03G10710, OGLUM10G11590, OGLUM09G04410, OGLUM03G07600, OGLUM06G26660, OGLUM06G11220, OGLUM06G06650, OGLUM03G26780,
EPlOGLuG00000000009, OGLUM07G19580, OGLUM08G16830, OGLUM06G27690, OGLUM09G16700, OGLUM06G07880, OGLUM04G19540, OGLUM12G04140, OGLUM03G06690, EPlOGLuG00000000060, OGLUM03G06360, OGLUM09G10310, OGLUM04G05590, OGLUM08G14990, OGLUM01G00530, OGLUM08G21730, OGLUM03G10900, OGLUM07G13250, OGLUM07G17730, OGLUM01G22730, OGLUM02G04080, OGLUM04G08000, OGLUM04G23250, OGLUM07G17380, OGLUM02G07120,
OGLUM05G24470, OGLUM01G17670, OGLUM01G26060, OGLUM03G17460, OGLUM02G01570, OGLUM01G09350, OGLUM05G12650, OGLUM07G21000, OGLUM11G00320, OGLUM01G34500, OGLUM07G16930, OGLUM07G13980, OGLUM02G30470, OGLUM01G05170, OGLUM02G31810, OGLUM08G18340, OGLUM05G29450, EPlOGLuG00000003428, OGLUM01G06140, OGLUM12G15200, OGLUM03G20350, OGLUM03G37800, OGLUM07G24580, OGLUM11G03920, OGLUM01G12390,
OGLUM02G07850, OGLUM11G16230, OGLUM06G03750, OGLUM12G15820, OGLUM01G37050, OGLUM02G28040, OGLUM09G18730, OGLUM05G08750, OGLUM03G27180, OGLUM12G13110, OGLUM04G12620, OGLUM02G20560, OGLUM02G03920, OGLUM03G34500, OGLUM08G12060, OGLUM01G47090, OGLUM07G19140, OGLUM12G05500, OGLUM06G11690, OGLUM04G16750, OGLUM04G24690, OGLUM02G24540, OGLUM02G06840, OGLUM01G14200, OGLUM12G09340,
EPlOGLuG00000002871, OGLUM08G16320, OGLUM03G35390, OGLUM02G16620, OGLUM02G07430, OGLUM01G25050, OGLUM02G04150, OGLUM01G30770, OGLUM01G06550, OGLUM03G39180, OGLUM11G17230, OGLUM03G30330, OGLUM07G26440, OGLUM03G28900, OGLUM03G10170, OGLUM03G27810, OGLUM12G00480, OGLUM06G23780, OGLUM09G03640, OGLUM12G15110, OGLUM12G19350, OGLUM03G16950, OGLUM02G39420, OGLUM05G20830, EPlOGLuG00000002245,
OGLUM09G06340, OGLUM02G12000, OGLUM12G04210, OGLUM12G04730, OGLUM08G01060, OGLUM08G07670, OGLUM01G43740, OGLUM09G07200, OGLUM09G19550, OGLUM09G21140, OGLUM11G01430, OGLUM06G12290, OGLUM05G28830, OGLUM02G17820, OGLUM07G11510, OGLUM03G05580, OGLUM05G28960, OGLUM09G00010, OGLUM01G04000, OGLUM05G06380, OGLUM06G10080, EPlOGLuG00000000141, OGLUM02G31550, OGLUM01G00960, OGLUM01G15960,
OGLUM01G14900, OGLUM07G02790, OGLUM09G21110, OGLUM06G28400, OGLUM12G03610, OGLUM05G12440, OGLUM01G31350, OGLUM06G06480, OGLUM08G22900, OGLUM02G16060, OGLUM01G20810, OGLUM08G17880, OGLUM09G10970, OGLUM01G28070, OGLUM04G07760, OGLUM05G17380, OGLUM11G09130, OGLUM09G17720, OGLUM09G20910, OGLUM07G13170, OGLUM02G34800, OGLUM01G50200, OGLUM04G00670, OGLUM06G07390, OGLUM06G24560,
OGLUM01G42870, OGLUM07G23650, OGLUM06G04840, OGLUM04G04710, OGLUM08G21140, OGLUM04G30120, OGLUM08G12340, OGLUM04G08250, OGLUM01G46710, OGLUM10G19920, OGLUM03G28710, OGLUM03G21900, OGLUM04G27930, OGLUM09G09970, OGLUM02G11530, OGLUM12G18730, OGLUM12G02460, OGLUM09G19110, OGLUM01G22500, OGLUM04G27490, EPlOGLuG00000002370, OGLUM01G23170, OGLUM05G27440, OGLUM07G00330, OGLUM09G11770,
OGLUM03G20960, OGLUM04G19680, OGLUM09G20060, OGLUM04G02400, OGLUM04G07280, OGLUM02G24550, OGLUM01G02120, OGLUM07G05440, OGLUM07G09800, OGLUM03G13940, OGLUM03G31920, OGLUM05G22210, OGLUM04G03350, OGLUM07G23680, OGLUM04G29510, OGLUM08G21470, OGLUM01G20570, EPlOGLuG00000000345, OGLUM09G12860, OGLUM12G09700, OGLUM07G06270, OGLUM01G09670, OGLUM07G25270, OGLUM01G39790, OGLUM01G23910,
OGLUM03G20740, OGLUM06G22320, EPlOGLuG00000002960, OGLUM06G20320, OGLUM09G08020, OGLUM02G25570, OGLUM05G07740, OGLUM02G21850, OGLUM05G17070, OGLUM10G15330, OGLUM05G14330, OGLUM06G03310, OGLUM02G03280, OGLUM01G00360, OGLUM03G18610, OGLUM01G38750, OGLUM12G16880, OGLUM09G18050, OGLUM06G07610, OGLUM03G02090, OGLUM03G32600, OGLUM06G04360, OGLUM07G06480, OGLUM11G22820, OGLUM01G37730,
OGLUM06G14930, OGLUM02G19030, OGLUM11G06510, OGLUM05G14280, OGLUM10G19110, OGLUM06G16340, OGLUM04G22290, OGLUM03G21220, OGLUM12G10130, OGLUM05G16000, OGLUM01G06860, OGLUM09G07950, OGLUM06G24940, OGLUM03G03630, OGLUM10G10800, OGLUM01G28520, OGLUM02G27370, OGLUM05G26520, OGLUM02G05510, OGLUM09G08450, OGLUM09G02110, OGLUM11G14790, OGLUM01G48190, OGLUM07G24930, OGLUM07G16130,
OGLUM02G16080, OGLUM10G17920, OGLUM01G49180, OGLUM07G14740, OGLUM12G12460, OGLUM08G23990, OGLUM05G03260, OGLUM07G22040, OGLUM11G20190, OGLUM10G06850, OGLUM11G08720, OGLUM10G02990, OGLUM04G13080, OGLUM03G33430, OGLUM02G04890, OGLUM06G24500, OGLUM07G13200, OGLUM06G10070, OGLUM05G21440, OGLUM07G22910, OGLUM01G05720, OGLUM03G14840, OGLUM03G32400, OGLUM05G08530, OGLUM07G11770,
OGLUM02G15350, OGLUM07G25730, OGLUM06G22900, OGLUM04G04040, OGLUM07G13130, OGLUM12G09720, OGLUM03G02320, OGLUM03G13930, OGLUM03G11510, OGLUM10G10390, OGLUM07G26530, OGLUM04G09690, OGLUM05G28470, OGLUM07G02170, OGLUM10G01670, OGLUM03G05350, OGLUM02G13240, OGLUM01G22700, EPlOGLuG00000000237, OGLUM07G15020, OGLUM12G14460, OGLUM07G15130, OGLUM06G27740, OGLUM04G21200, OGLUM10G01660,
OGLUM09G18390, OGLUM12G21180, EPlOGLuG00000000597, OGLUM02G18130, OGLUM01G24790, EPlOGLuG00000002262, EPlOGLuG00000000269, OGLUM11G02820, OGLUM04G22570, OGLUM02G27850, OGLUM12G15600, OGLUM03G22510, OGLUM04G29530, OGLUM04G26800, OGLUM03G41100, OGLUM09G16730, OGLUM01G40720, OGLUM07G18030, OGLUM12G05010, OGLUM05G12050, OGLUM01G19560, OGLUM05G17190, EPlOGLuG00000002694, OGLUM08G19890, OGLUM08G01210,
OGLUM04G21940, OGLUM05G09210, OGLUM07G12910, OGLUM11G02590, OGLUM07G20910, EPlOGLuG00000002714, OGLUM07G20460, OGLUM07G20990, OGLUM08G15410, OGLUM05G17290, OGLUM10G16300, OGLUM02G20680, OGLUM08G21780, OGLUM03G24960, OGLUM01G35810, OGLUM03G18300, OGLUM08G09850, OGLUM03G28180, OGLUM03G28490, OGLUM04G08720, OGLUM01G36630, OGLUM12G21660, OGLUM02G14580, OGLUM03G21010, OGLUM02G29370,
OGLUM06G25070, OGLUM05G19600, OGLUM10G18070, OGLUM03G24880, OGLUM07G20120, OGLUM09G20270, EPlOGLuG00000000450, OGLUM01G39780, OGLUM11G19660, OGLUM04G10700, OGLUM02G39570, OGLUM01G31470, OGLUM10G19390, OGLUM04G21170, OGLUM06G10910, OGLUM09G01430, OGLUM08G21550, OGLUM02G25720, OGLUM01G13760, OGLUM04G10440, OGLUM01G36490, OGLUM08G22020, OGLUM08G03530, OGLUM01G29960, OGLUM05G01160,
OGLUM05G07110, OGLUM02G00470, OGLUM07G18540, OGLUM12G20250, OGLUM06G21420, OGLUM06G17490, OGLUM03G14680, OGLUM06G11790, OGLUM02G34860, OGLUM08G20810, OGLUM07G23080, OGLUM01G15380, OGLUM03G02410, OGLUM02G32630, OGLUM03G12950, OGLUM12G17370, OGLUM08G20560, OGLUM12G18390, OGLUM08G05260, OGLUM04G11730, OGLUM02G07740, EPlOGLuG00000002284, OGLUM03G24520, OGLUM02G07370, OGLUM07G19350,
OGLUM02G19540, OGLUM02G05030, OGLUM03G39880, OGLUM06G20160, OGLUM10G19190, OGLUM03G22500, OGLUM07G16020, OGLUM02G07890, OGLUM03G40090, OGLUM03G22190, OGLUM06G18690, OGLUM05G22630, OGLUM12G00590, OGLUM01G35180, OGLUM09G08220, OGLUM02G12800, OGLUM08G03350, OGLUM03G24150, OGLUM06G03200, OGLUM03G04050, OGLUM03G32020, OGLUM09G04250, OGLUM04G27160, OGLUM05G24650, OGLUM02G12410,
OGLUM03G12740, OGLUM01G16920, OGLUM08G15390, OGLUM03G18950, OGLUM09G11970, EPlOGLuG00000001067, OGLUM11G06420, OGLUM06G29320, OGLUM01G04550, OGLUM07G05860, OGLUM03G20070, OGLUM02G00060, OGLUM02G39150, OGLUM09G03820, OGLUM07G20370, OGLUM11G19410, OGLUM09G00160, OGLUM05G28840, OGLUM03G20180, OGLUM05G22680, OGLUM06G02960, OGLUM03G08900, OGLUM07G10470, OGLUM02G06230, OGLUM10G07360,
OGLUM11G07600, OGLUM12G09320, OGLUM03G00600, OGLUM06G07130, OGLUM01G04070, EPlOGLuG00000002156, OGLUM02G04030, OGLUM01G26840, OGLUM12G07560, OGLUM09G15920, OGLUM03G20280, OGLUM08G08060, OGLUM08G10640, OGLUM12G11620, OGLUM05G06760, OGLUM02G33700, OGLUM09G05680, OGLUM05G23430, OGLUM02G38100, OGLUM10G19830, OGLUM09G14920, OGLUM06G26210, OGLUM08G06020, OGLUM03G11580, OGLUM07G25050,
OGLUM11G00290, OGLUM06G21060, OGLUM02G05820, OGLUM02G04400, OGLUM01G19240, OGLUM02G21050, OGLUM07G14660, OGLUM08G21300, OGLUM04G28600, OGLUM05G01080, OGLUM01G49670, OGLUM05G19290, OGLUM04G06920, OGLUM01G07470, OGLUM05G19870, OGLUM04G29250, OGLUM04G10520, OGLUM04G18300, OGLUM11G15410, OGLUM01G38950, OGLUM01G15520, OGLUM01G41770, OGLUM05G23920, OGLUM06G08300, OGLUM11G19490,
OGLUM06G03690, OGLUM01G49070, OGLUM08G15700, OGLUM03G16080, OGLUM04G00450, OGLUM08G17440, OGLUM06G15770, EPlOGLuG00000002755, OGLUM06G04920, OGLUM08G15730, OGLUM04G29940, OGLUM02G31350, OGLUM01G44930, OGLUM02G32870, OGLUM04G14770, OGLUM11G19220, OGLUM03G26220, OGLUM07G26500, OGLUM05G09140, OGLUM04G01970, OGLUM01G34180, OGLUM06G12880, OGLUM11G17200, OGLUM03G37010, OGLUM08G13350,
OGLUM04G02390, OGLUM05G05300, OGLUM12G21310, OGLUM02G04870, OGLUM10G10700, OGLUM04G14850, OGLUM01G38360, OGLUM06G06060, OGLUM10G16970, OGLUM04G23970, OGLUM03G18980, OGLUM04G00040, OGLUM07G25790, OGLUM12G11220, OGLUM06G08560, OGLUM05G21880, OGLUM07G02420, OGLUM07G05210, EPlOGLuG00000000112, OGLUM11G14320, OGLUM12G19110, OGLUM04G02210, OGLUM07G05530, OGLUM01G48590, OGLUM03G12080,
OGLUM01G08850, OGLUM02G20080, OGLUM04G16550, OGLUM10G15500, OGLUM02G19080, OGLUM12G13220, OGLUM12G01620, OGLUM07G03900, EPlOGLuG00000001782, OGLUM11G16930, OGLUM02G20140, OGLUM08G07640, OGLUM03G30990, OGLUM10G17200, OGLUM04G18820, OGLUM12G11560, OGLUM09G09230, OGLUM02G39000, OGLUM11G16860, OGLUM06G11450, OGLUM01G11890, OGLUM01G25020, OGLUM11G18050, OGLUM03G02790, EPlOGLuG00000000632,
OGLUM01G14850, OGLUM09G15970, OGLUM05G04900, OGLUM06G16080, OGLUM11G15130, OGLUM03G07370, OGLUM03G01870, OGLUM07G06230, OGLUM10G13640, OGLUM02G00550, OGLUM05G27350, OGLUM04G12300, OGLUM06G02110, OGLUM11G08310, OGLUM03G04780, OGLUM01G15920, OGLUM09G12360, OGLUM03G14470, OGLUM06G04560, OGLUM01G33230, EPlOGLuG00000003278, OGLUM08G17030, OGLUM01G39880, OGLUM01G37120, OGLUM08G01360,
OGLUM06G10960, OGLUM01G12070, OGLUM01G24740, OGLUM02G11330, OGLUM06G19570, OGLUM05G06870, OGLUM05G16250, OGLUM03G41300, OGLUM12G21630, OGLUM05G21460, OGLUM07G06310, OGLUM01G34950, OGLUM11G04170, OGLUM08G21920, OGLUM04G23140, OGLUM03G15810, OGLUM09G02580, OGLUM01G30700, OGLUM05G27880, OGLUM04G14600, OGLUM03G36580, OGLUM02G02110, OGLUM01G19980, OGLUM11G15850, OGLUM02G00500,
OGLUM01G06670, OGLUM08G15790, OGLUM03G05850, OGLUM02G01620, OGLUM02G26500, OGLUM05G17240, OGLUM03G02220, OGLUM10G12270, OGLUM03G12550, OGLUM07G15960, OGLUM09G02450, OGLUM03G13970, OGLUM07G17920, OGLUM09G05180, OGLUM01G33000, OGLUM07G24820, OGLUM05G04690, OGLUM02G22430, OGLUM02G03340, OGLUM03G13450, OGLUM01G04690, OGLUM06G22560, OGLUM10G05600, OGLUM07G10290, OGLUM06G09920,
OGLUM05G17390, OGLUM03G08770, OGLUM01G36650, OGLUM12G16140, OGLUM07G01510, OGLUM06G00610, OGLUM06G22290, OGLUM03G34460, OGLUM04G15570, OGLUM02G03770, OGLUM06G14340, OGLUM08G11000, OGLUM04G05600, OGLUM07G26090, OGLUM01G10180, OGLUM03G33030, OGLUM02G30720, OGLUM01G29860, OGLUM05G29520, OGLUM01G44730, OGLUM02G39580, OGLUM01G46760, OGLUM02G09950, OGLUM06G18730, OGLUM12G05460,
OGLUM03G28530, OGLUM10G11000, OGLUM03G14710, OGLUM03G00890, OGLUM02G02710, OGLUM12G11870, OGLUM09G04690, OGLUM02G18400, OGLUM12G20810, OGLUM04G20420, OGLUM03G09360, OGLUM02G20930, OGLUM03G32040, OGLUM08G19030, OGLUM04G17990, OGLUM01G33980, OGLUM08G17640, OGLUM04G22580, OGLUM12G02260, OGLUM07G02690, OGLUM07G14370, OGLUM01G45420, OGLUM07G20430, OGLUM01G27290, OGLUM01G48280,
OGLUM03G12700, OGLUM05G27670, OGLUM06G13720, OGLUM02G19020, EPlOGLuG00000003468, OGLUM11G18950, OGLUM09G18950, OGLUM03G02580, OGLUM11G05610, OGLUM02G19320, OGLUM01G18350, OGLUM03G13760, OGLUM03G13630, OGLUM06G29230, OGLUM12G09060, OGLUM03G24000, OGLUM06G24840, OGLUM01G00740, OGLUM07G12730, OGLUM03G26030, OGLUM06G19130, OGLUM07G22920, OGLUM11G12980, OGLUM01G39410, OGLUM03G15390,
OGLUM03G28480, OGLUM10G01510, OGLUM09G11280, OGLUM02G08070, OGLUM08G12900, OGLUM11G15360, OGLUM03G01620, OGLUM06G09000, OGLUM09G13700, OGLUM10G08250, OGLUM10G08340, OGLUM08G09210, OGLUM05G16330, EPlOGLuG00000000659, OGLUM10G15160, OGLUM04G21780, OGLUM02G20050, OGLUM08G08830, OGLUM03G19740, OGLUM02G28870, OGLUM07G00210, OGLUM01G28720, OGLUM01G00390, OGLUM10G16940, OGLUM08G09110,
OGLUM02G21190, OGLUM01G11560, OGLUM10G19340, OGLUM02G14210, OGLUM02G10310, OGLUM06G25270, OGLUM08G15610, OGLUM03G19210, OGLUM02G19450, OGLUM08G01930, OGLUM07G21840, OGLUM03G16030, OGLUM01G13030, OGLUM06G09410, OGLUM04G29230, OGLUM02G16550, OGLUM12G17600, OGLUM05G09870, OGLUM04G02570, OGLUM12G12670, OGLUM08G21340, OGLUM07G04970, OGLUM10G18700, OGLUM05G06550, OGLUM09G20140,
OGLUM11G06120, OGLUM06G23050, OGLUM03G15700, OGLUM11G03550, OGLUM12G13560, OGLUM02G32460, OGLUM08G20180, OGLUM03G10140, OGLUM04G22630, OGLUM10G11890, OGLUM07G09380, OGLUM03G15620, OGLUM04G14070, OGLUM05G25490, OGLUM09G12060, OGLUM02G21780, OGLUM02G08360, OGLUM12G13840, EPlOGLuG00000000704, OGLUM06G17350, OGLUM05G06670, OGLUM06G04000, OGLUM02G08510, OGLUM03G12640, OGLUM11G22200,
OGLUM03G01450, OGLUM11G20720, OGLUM06G11680, OGLUM02G06190, OGLUM01G21700, OGLUM12G19000, OGLUM09G13690, OGLUM08G09570, OGLUM04G07690, OGLUM01G47040, OGLUM09G03770, OGLUM12G07120, OGLUM03G32560, OGLUM02G23390, OGLUM01G29530, OGLUM08G08650, EPlOGLuG00000001530, OGLUM04G03460, OGLUM09G12840, OGLUM12G00880, OGLUM02G23980, OGLUM07G25040, OGLUM06G05460, OGLUM03G40830, OGLUM12G15350,
OGLUM08G09080, OGLUM11G02540, OGLUM12G19140, OGLUM08G19760, OGLUM11G04280, OGLUM01G30490, OGLUM02G18780, OGLUM07G06380, OGLUM04G15290, OGLUM03G38590, OGLUM09G03680, OGLUM01G16900, OGLUM04G16810, OGLUM04G13780, OGLUM09G17850, OGLUM01G33280, OGLUM02G05110, OGLUM03G07120, OGLUM07G22270, OGLUM07G14290, OGLUM12G06580, OGLUM12G00240, OGLUM12G18780, OGLUM08G04960, OGLUM09G01250,
OGLUM01G20280, OGLUM01G04910, OGLUM11G18650, OGLUM06G06710, OGLUM01G35130, OGLUM05G26630, OGLUM03G32420, OGLUM01G26450, OGLUM03G29560, OGLUM12G17470, OGLUM11G07910, OGLUM11G17070, EPlOGLuG00000000251, OGLUM12G09010, OGLUM02G11200, OGLUM09G00450, OGLUM08G15690, OGLUM04G16580, OGLUM02G01880, OGLUM12G12880, OGLUM05G08150, OGLUM04G04510, OGLUM03G13170, OGLUM03G18120, OGLUM04G23650,
OGLUM08G02070, OGLUM01G45250, OGLUM03G10780, OGLUM05G06090, OGLUM12G01230, OGLUM06G02220, OGLUM05G27640, OGLUM08G23040, OGLUM12G19200, OGLUM02G33960, OGLUM05G05420, OGLUM05G28270, OGLUM10G16900, EPlOGLuG00000002929, OGLUM05G18760, OGLUM11G00940, OGLUM07G15380, OGLUM12G06480, OGLUM08G14780, OGLUM03G18270, OGLUM01G11710, OGLUM01G32930, OGLUM11G15490, OGLUM11G03770, OGLUM03G27140,
OGLUM09G13530, OGLUM07G26430, OGLUM06G28600, OGLUM01G25230, OGLUM08G11020, OGLUM10G11330, OGLUM09G12230, OGLUM12G17700, OGLUM12G21320, OGLUM02G08730, OGLUM06G08580, OGLUM07G17690, OGLUM11G02440, OGLUM02G38650, OGLUM04G20810, OGLUM10G15710, OGLUM01G43280, OGLUM01G10680, OGLUM01G26810, OGLUM02G28830, OGLUM10G08560, OGLUM12G08140, OGLUM04G00470, OGLUM05G20170, OGLUM08G05200,
OGLUM05G00740, OGLUM05G14080, OGLUM10G06030, OGLUM04G22120, OGLUM06G05200, OGLUM06G25290, OGLUM01G06940, OGLUM09G17750, OGLUM03G00820, OGLUM02G35590, OGLUM10G19470, OGLUM01G22650, OGLUM11G20560, OGLUM05G16680, OGLUM10G15180, OGLUM05G00690, OGLUM07G02780, OGLUM08G14020, OGLUM03G01510, OGLUM12G18750, OGLUM06G06920, OGLUM02G03120, OGLUM11G11020, OGLUM04G24450, OGLUM06G00290,
OGLUM09G10830, OGLUM07G22130, OGLUM05G24110, OGLUM05G06680, OGLUM08G06570, OGLUM06G29760, OGLUM08G21350, OGLUM01G16350, OGLUM08G07610, OGLUM11G15340, OGLUM01G05430, OGLUM11G17060, OGLUM02G06730, OGLUM09G06270, OGLUM06G24830, OGLUM07G08510, OGLUM01G35190, OGLUM07G02210, OGLUM07G24180, OGLUM05G15990, OGLUM09G19540, OGLUM08G11960, OGLUM03G36430, OGLUM07G14520, OGLUM07G22780,
OGLUM06G18240, OGLUM08G05760, OGLUM01G30340, OGLUM12G14180, OGLUM08G18860, OGLUM07G11550, OGLUM06G29290, OGLUM10G14080, OGLUM09G14520, OGLUM01G39840, OGLUM05G27330, OGLUM04G29350, OGLUM09G16010, OGLUM03G34320, OGLUM02G14860, OGLUM01G09860, OGLUM09G18290, OGLUM08G21690, OGLUM05G00700, OGLUM02G09710, OGLUM05G06930, OGLUM02G38240, OGLUM04G06210, OGLUM05G12510, OGLUM01G15980,
OGLUM02G07720, OGLUM01G08560, OGLUM09G16080, OGLUM10G05330, OGLUM12G17630, OGLUM12G17260, OGLUM08G24220, OGLUM06G16960, OGLUM12G07970, OGLUM08G23180, OGLUM05G08320, OGLUM09G10490, OGLUM06G00190, OGLUM02G13120, OGLUM05G21220, OGLUM06G19850, OGLUM07G05260, OGLUM02G17620, OGLUM03G35540, OGLUM02G00560, OGLUM03G21870, OGLUM02G29420, OGLUM11G09620, OGLUM11G07190, OGLUM07G18270,
OGLUM07G03310, OGLUM01G05340, OGLUM03G15670, OGLUM03G12000, OGLUM10G18740, OGLUM08G01040, OGLUM08G17320, OGLUM08G23210, OGLUM06G22810, OGLUM01G41170, OGLUM03G35740, OGLUM02G37540, OGLUM07G14340, OGLUM12G13250, OGLUM06G09270, OGLUM12G13770, OGLUM06G28260, OGLUM10G14550, OGLUM02G38660, OGLUM10G16740, OGLUM12G08490, OGLUM05G18650, OGLUM01G47380, OGLUM03G37790, OGLUM08G08080,
OGLUM09G06190, OGLUM03G25130, OGLUM02G17510, OGLUM04G16400, OGLUM05G11460, OGLUM05G18100, OGLUM03G29230, OGLUM01G23920, OGLUM09G13340, OGLUM09G06010, OGLUM07G12420, OGLUM06G03840, OGLUM08G17340, OGLUM07G12920, OGLUM11G07700, OGLUM10G11210, OGLUM12G04970, OGLUM10G04890, OGLUM09G09600, OGLUM07G11650, OGLUM01G23430, EPlOGLuG00000003522, OGLUM12G05690, OGLUM03G19330, OGLUM03G35490,
OGLUM03G40990, OGLUM06G02240, OGLUM04G05990, OGLUM05G27810, OGLUM06G22030, OGLUM01G19520, OGLUM07G13470, OGLUM02G06600, OGLUM03G07950, OGLUM11G12370, OGLUM04G02870, OGLUM07G00220, OGLUM05G28090, OGLUM11G19730, OGLUM04G12520, OGLUM01G09480, OGLUM07G25350, OGLUM01G30190, OGLUM07G19060, OGLUM11G20700, OGLUM11G17870, OGLUM06G14300, OGLUM07G25970, OGLUM01G46610, OGLUM04G25410,
OGLUM04G07270, OGLUM08G21050, OGLUM11G13000, OGLUM04G16830, OGLUM02G03450, OGLUM05G09110, OGLUM08G01970, OGLUM04G30720, OGLUM12G03620, OGLUM07G24560, OGLUM06G28730, OGLUM02G26530, OGLUM05G05550, OGLUM08G00830, OGLUM09G04390, OGLUM09G02960, OGLUM02G04680, OGLUM11G09980, OGLUM12G18520, OGLUM06G08610, OGLUM01G00730, OGLUM12G01600, OGLUM03G39520, OGLUM05G01350, OGLUM02G17280,
OGLUM06G23720, OGLUM09G00060, OGLUM11G06590, OGLUM09G17810, OGLUM12G14060, OGLUM08G01610, OGLUM01G50140, OGLUM03G38000, OGLUM11G11650, OGLUM07G08730, OGLUM08G10890, OGLUM08G08050, OGLUM04G03850, OGLUM08G08940, OGLUM12G09750, OGLUM12G07580, OGLUM04G19300, OGLUM10G08020, OGLUM10G14800, OGLUM05G21930, OGLUM12G06040, OGLUM05G23110, OGLUM02G05570, OGLUM01G25660, OGLUM01G27610,
OGLUM02G06980, OGLUM12G05270, OGLUM09G00710, OGLUM04G15150, OGLUM01G29990, OGLUM05G08700, OGLUM02G08120, OGLUM11G05440, OGLUM02G14410, OGLUM12G21910, OGLUM06G25040, OGLUM11G16790, OGLUM07G26980, OGLUM12G13400, OGLUM01G10590, OGLUM01G04620, OGLUM02G25600, OGLUM06G00260, OGLUM08G11440, OGLUM02G09220, OGLUM02G14260, OGLUM10G12100, OGLUM02G38870, OGLUM05G15700, OGLUM08G00800,
OGLUM02G24130, OGLUM01G08020, OGLUM01G33620, OGLUM08G20250, OGLUM10G18050, OGLUM05G18910, OGLUM03G36530, OGLUM06G04870, OGLUM08G09710, OGLUM05G12210, OGLUM05G16790, OGLUM07G09560, OGLUM01G16720, OGLUM05G22820, OGLUM11G15260, OGLUM02G00380, OGLUM01G32430, OGLUM03G15400, OGLUM01G07740, OGLUM04G21380, OGLUM01G00910, OGLUM08G23790, OGLUM01G04170, OGLUM01G18870, OGLUM01G03480,
OGLUM11G18960, OGLUM03G39170, OGLUM04G02310, OGLUM02G05920, OGLUM03G32970, OGLUM08G19270, OGLUM07G03090, OGLUM10G07950, OGLUM08G19440, OGLUM09G18680, OGLUM12G14990, OGLUM01G20010, OGLUM03G39480, OGLUM09G05070, EPlOGLuG00000003214, OGLUM02G36870, OGLUM03G13050, OGLUM12G19630, OGLUM01G37620, OGLUM06G06380, OGLUM01G34820, OGLUM03G41750, OGLUM08G04230, OGLUM06G07730, OGLUM12G14630,
OGLUM01G25640, OGLUM03G20730, OGLUM04G30610, OGLUM06G23080, OGLUM04G10710, OGLUM09G16240, OGLUM03G16200, OGLUM12G21140, OGLUM01G35090, OGLUM02G16760, OGLUM05G15070, OGLUM02G16640, OGLUM02G13180, OGLUM03G38500, OGLUM11G10740, OGLUM03G39240, OGLUM02G10230, OGLUM03G35200, OGLUM01G35440, OGLUM07G21850, OGLUM09G09010, OGLUM04G20340, OGLUM12G05350, OGLUM03G06030, OGLUM11G14940,
OGLUM04G14900, OGLUM07G26890, OGLUM07G19850, OGLUM03G29180, OGLUM05G01220, EPlOGLuG00000000261, OGLUM09G10100, OGLUM12G03120, OGLUM12G19540, OGLUM08G25110, OGLUM02G09020, OGLUM11G12600, OGLUM08G15530, OGLUM03G25460, OGLUM12G17980, OGLUM03G34370, OGLUM04G15530, OGLUM09G03690, OGLUM03G31980, OGLUM08G20060, OGLUM07G12550, OGLUM11G22140, OGLUM05G14150, OGLUM06G22660, OGLUM01G07900,
OGLUM06G08590, OGLUM11G18060, OGLUM02G05700, OGLUM09G14590, OGLUM11G03130, OGLUM09G17550, OGLUM06G05640, OGLUM05G04680, OGLUM06G09950, OGLUM01G40880, OGLUM03G11470, OGLUM06G25980, OGLUM05G09430, OGLUM03G28330, OGLUM03G23250, OGLUM01G03050, OGLUM08G20460, OGLUM05G25500, OGLUM05G15230, OGLUM09G20800, OGLUM02G39060, OGLUM07G10250, OGLUM01G15010, OGLUM04G23620, OGLUM03G22460,
OGLUM02G26960, OGLUM04G25800, EPlOGLuG00000001193, OGLUM10G13370, OGLUM01G02900, OGLUM10G15280, OGLUM05G05960, OGLUM06G12540, OGLUM12G18700, OGLUM02G39320, OGLUM04G10990, EPlOGLuG00000003320, OGLUM05G03540, OGLUM04G05310, OGLUM04G29330, OGLUM11G06100, OGLUM01G50030, OGLUM02G12590, OGLUM02G01840, OGLUM11G17830, OGLUM12G14600, OGLUM02G13040, OGLUM04G29710, OGLUM01G41680, OGLUM12G03240,
OGLUM05G21490, OGLUM01G06470, OGLUM06G29620, OGLUM02G23790, OGLUM02G05840, EPlOGLuG00000000902, OGLUM09G06760, OGLUM07G12580, OGLUM04G04270, OGLUM10G17860, OGLUM06G17810, OGLUM05G14710, OGLUM03G39160, OGLUM07G24330, OGLUM11G23050, OGLUM07G19470, EPlOGLuG00000003004, OGLUM05G27150, OGLUM02G05930, OGLUM03G19720, OGLUM04G24950, OGLUM01G44770, OGLUM02G07460, OGLUM11G05240, OGLUM06G11120,
OGLUM02G22290, OGLUM03G05160, OGLUM03G03490, OGLUM03G38250, OGLUM12G20820, OGLUM11G11180, OGLUM04G27810, OGLUM08G25620, OGLUM08G00400, OGLUM04G15890, OGLUM06G24210, OGLUM02G22880, OGLUM04G06520, OGLUM09G06100, OGLUM06G06830, OGLUM09G05920, OGLUM04G24360, OGLUM07G20730, OGLUM02G17000, OGLUM04G30000, OGLUM08G08100, OGLUM04G26880, OGLUM01G26070, OGLUM05G14630, OGLUM04G18530,
OGLUM02G18170, OGLUM11G14740, OGLUM02G03800, OGLUM11G13240, OGLUM04G15310, OGLUM02G18690, OGLUM07G16860, OGLUM07G27020, OGLUM08G04120, OGLUM04G27430, OGLUM11G07560, OGLUM09G20860, OGLUM02G12970, OGLUM02G06690, OGLUM01G21760, OGLUM11G22530, OGLUM02G01100, OGLUM04G12290, OGLUM08G05020, OGLUM10G01080, OGLUM01G38960, OGLUM01G37250, OGLUM11G03220, OGLUM08G11210, OGLUM10G17650,
OGLUM05G06290, OGLUM01G41190, OGLUM02G05280, OGLUM01G37370, OGLUM06G09760, OGLUM05G05970, OGLUM09G17100, OGLUM09G02730, OGLUM08G03710, OGLUM05G06710, OGLUM07G03100, OGLUM03G22170, OGLUM03G08020, OGLUM03G37630, OGLUM06G19740, OGLUM01G04380, OGLUM07G17360, OGLUM08G21530, OGLUM09G17780, OGLUM05G05010, OGLUM03G40700, OGLUM02G39740, OGLUM05G14470, OGLUM05G26940, OGLUM02G09540,
OGLUM06G01130, OGLUM03G13690, OGLUM01G43120, OGLUM02G05010, OGLUM05G06230, OGLUM03G03880, OGLUM01G20820, OGLUM12G13080, OGLUM02G05740, OGLUM07G00280, OGLUM10G13410, OGLUM09G03460, OGLUM08G02260, OGLUM09G04700, OGLUM11G03340, OGLUM01G39150, OGLUM03G20100, OGLUM01G44160, OGLUM01G24160, OGLUM01G36200, OGLUM06G01620, OGLUM03G25500, OGLUM03G40130, OGLUM11G01390, OGLUM10G16190,
OGLUM05G09520, OGLUM05G29330, OGLUM01G22740, OGLUM04G23070, OGLUM01G41560, OGLUM08G24860, OGLUM02G14070, OGLUM07G26470, OGLUM01G21140, OGLUM12G17640, OGLUM06G10450, OGLUM12G21470, OGLUM12G00460, OGLUM02G32810, EPlOGLuG00000003106, OGLUM03G08040, OGLUM12G17060, OGLUM01G43670, OGLUM12G20040, OGLUM06G28570, OGLUM01G12610, OGLUM11G22590, OGLUM12G11650, OGLUM07G07510, OGLUM06G08270,
OGLUM01G30900, OGLUM05G12640, OGLUM08G20540, OGLUM11G09580, OGLUM01G45860, OGLUM09G00860, OGLUM03G40870, OGLUM12G07840, OGLUM11G17650, OGLUM02G22060, OGLUM05G25130, EPlOGLuG00000003103, OGLUM05G23070, OGLUM11G00720, OGLUM07G16510, OGLUM08G08390, OGLUM10G14760, OGLUM03G02270, OGLUM01G46640, OGLUM05G09290, OGLUM06G14020, OGLUM03G23530, OGLUM03G20750, OGLUM01G41550, OGLUM04G23350
